Protein translocation > mitochondrion > inner mitochondrion membrane presequence-dependent insertion system
Chara braunii, MapMan bin assignment (PLAZA 5.0)

Identifier: 23.2.5
Parent bin: Protein translocation > mitochondrion
Child terms with annotated genes: Protein translocation > mitochondrion > inner mitochondrion membrane presequence-dependent insertion system > membrane insertase (Oxa1) (1)

Protein translocation > mitochondrion > inner mitochondrion membrane presequence-dependent insertion system > membrane insertase (Oxa1) (1):
CBR_g20997
